L-methionine biosynthesis via de novo pathway in Prevotella veroralis F0319

Class: Amino-acid biosynthesis. Proteins placed by automatic annotation (unreviewed entries).

Sub-pathway: L-homoserine from L-aspartate
Step 1 of 3: aspartate kinase (EC 2.7.2.4). Genes: HMPREF0973_00273 (C9MKZ8)
  L-aspartate + ATP = 4-phospho-L-aspartate + ADP [RHEA:23776]
Step 2 of 3: aspartate-semialdehyde dehydrogenase (EC 1.2.1.11). Genes: asd (HMPREF0973_00699, C9MM70)
  L-aspartate 4-semialdehyde + phosphate + NADP(+) = 4-phospho-L-aspartate + NADPH + H(+) [RHEA:24284]
